# Pseudomonas sp. HN11

Carbohydrate-active enzymes of this genome, by CAZy family (locus or protein name [GenBank protein]).
Taxonomy ID: 1344094
Lineage: cellular organisms; Bacteria; Pseudomonadati; Pseudomonadota; Gammaproteobacteria; Pseudomonadales; Pseudomonadaceae; Pseudomonas; unclassified Pseudomonas
Glycoside Hydrolases (GH) in 35 proteins; GlycosylTransferases (GT) in 41 proteins; Polysaccharide Lyases (PL) in 2 proteins; Carbohydrate Esterases (CE) in 4 proteins; Auxiliary Activitys (AA) in 1 proteins; Carbohydrate-Binding Modules (CBM) in 8 proteins

GH3 (2): LVW35_06745 (BglX) [UII72872.1]; LVW35_07635 (NagZ) [UII73038.1]
GH8 (1): LVW35_01445 (BcsZ) [UII71868.1]
GH13 (5): LVW35_12480 (TreS) [UII73940.1]; LVW35_12475 [UII73939.1]; LVW35_13855 (TreS) [UII74191.1]; LVW35_13690 [UII74162.1]; LVW35_23490 (TreC) [UII70586.1]
GH15 (1): LVW35_09575 [UII73390.1]
GH17 (1): LVW35_08690 [UII73237.1]
GH17+GT2 (1): LVW35_06095 [UII72749.1]
GH19 (1): LVW35_05750 [UII72683.1]
GH23 (4): LVW35_08180 [UII73138.1]; LVW35_21325 [UII70186.1]; LVW35_07565 [UII73025.1]; LVW35_23470 (MltF) [UII70582.1]
GH23+CBM50+CBM50 (1): LVW35_11885 [UII73827.1]
GH39 (1): LVW35_09490 [UII73373.1]
GH50 (1): LVW35_06425 [UII72809.1]
GH73 (1): LVW35_20525 (FlgJ) [UII70032.1]
GH77 (1): LVW35_13695 (MalQ) [UII74163.1]
GH102 (1): LVW35_26690 [UII71176.1]
GH103 (2): LVW35_25130 [UII70889.1]; LVW35_25165 (MltB) [UII70895.1]
GH186 (2): LVW35_05850 [UII72702.1]; LVW35_01795 [UII74278.1]
GHnc (5): LVW35_12700 [UII73978.1]; LVW35_10065 [UII73486.1]; LVW35_18560 [UII69673.1]; LVW35_21800 (MltG) [UII70275.1]; LVW35_25160 [UII70894.1]
GT2 (9): LVW35_13660 [UII74156.1]; LVW35_09510 [UII73377.1]; LVW35_01435 (BcsA) [UII71866.1]; LVW35_14490 (ArnC) [UII68908.1]; LVW35_21000 [UII70123.1]; LVW35_00765 (PgaC) [UII71740.1]; LVW35_02095 [UII71993.1]; LVW35_01800 (MdoH) [UII71935.1]; LVW35_04890 (Alg8) [UII72514.1]
GT4 (10): LVW35_09485 [UII73372.1]; LVW35_23975 [UII74409.1]; LVW35_09480 [UII73371.1]; LVW35_09495 [UII73374.1]; LVW35_08005 [UII73109.1]; LVW35_02315 [UII72035.1]; LVW35_02250 [UII72023.1]; LVW35_21040 (fragment) [UII70131.1]; LVW35_20990 [UII70121.1]; LVW35_02290 [UII72030.1]
GT4+GT4 (1): LVW35_21055 [UII70134.1]
GT5 (1): LVW35_13705 (GlgA) [UII74165.1]
GT9 (2): LVW35_02240 (WaaF) [UII72021.1]; LVW35_02245 (WaaC) [UII72022.1]
GT19 (1): LVW35_06210 (LpxB) [UII72771.1]
GT28 (1): LVW35_04680 (MurG) [UII72473.1]
GT30 (1): LVW35_02370 (WaaA) [UII72046.1]
GT35 (1): LVW35_01680 [UII71912.1]
GT51 (4): LVW35_24280 (MrcB) [UII70728.1]; LVW35_03060 (PbpC) [UII72177.1]; LVW35_27010 (MtgA) [UII71237.1]; LVW35_01960 [UII71967.1]
GT73 (1): LVW35_18240 [UII69610.1]
GT83 (2): LVW35_18010 (ArnT) [UII69568.1]; LVW35_14475 (ArnT) [UII68905.1]
GT104 (1): LVW35_08300 (EarP) [UII73161.1]
GT119 (2): LVW35_04675 (FtsW) [UII72472.1]; LVW35_25170 (RodA) [UII74416.1]
GT121 (1): LVW35_02325 [UII72037.1]
GTnc (2): LVW35_12405 [UII73925.1]; LVW35_02305 [UII72033.1]
PL5 (1): LVW35_04860 [UII72509.1]
PL7 (1): LVW35_26615 [UII71161.1]
CE4 (1): LVW35_20040 (PuuE) [UII69938.1]
CE4+GH153 (1): LVW35_00760 (PgaB) [UII71739.1]
CE9 (1): LVW35_23425 (NagA) [UII70573.1]
CE11 (1): LVW35_04710 (LpxC) [UII72479.1]
AA10+CBM73 (1): LVW35_26410 [UII71124.1]
CBM48+GH13 (3): LVW35_12485 (GlgB) [UII73941.1]; LVW35_13700 (TreZ) [UII74164.1]; LVW35_13680 (GlgX) [UII74160.1]
CBM50 (3): LVW35_06295 [UII74304.1]; LVW35_01265 (LysM) [UII71833.1]; LVW35_02510 [UII72073.1]